Organism: Beta vulgaris
Source: MapMan bin assignment (PLAZA 5.0)

Component CAP-D2A (1):
EL10Ac3g07209

Component CAP-G (1):
EL10Ac2g03189

Component CAP-H (2):
EL10Ac4g08622, EL10Ac4g07751

MapMan bin: Cell cycle organisation > mitosis and meiosis > chromatin condensation > condensin I complex
Identifier: 13.3.1.2
Parent bin: Cell cycle organisation > mitosis and meiosis > chromatin condensation
Child terms with annotated genes: Cell cycle organisation > mitosis and meiosis > chromatin condensation > condensin I complex > component CAP-D2A (1); Cell cycle organisation > mitosis and meiosis > chromatin condensation > condensin I complex > component CAP-G (1); Cell cycle organisation > mitosis and meiosis > chromatin condensation > condensin I complex > component CAP-H (2)
